Phosphatidylcholine biosynthesis in Apaloderma vittatum

Class: Phospholipid metabolism. Proteins placed by automatic annotation (unreviewed entries).

Sub-pathway: phosphatidylcholine from phosphocholine
Step 1 of 2: choline-phosphate cytidylyltransferase (EC 2.7.7.15). Genes: N311_06160 (A0A091MXH1), N311_02443 (A0A091PDY9)
  phosphocholine + CTP + H(+) = CDP-choline + diphosphate [RHEA:18997]

Not placed at a step:
Member. Genes: N311_06451 (A0A091NKU6)
  1,2-di-(9Z-octadecenoyl)-sn-glycero-3-phosphoethanolamine + S-adenosyl-L-methionine = 1,2-di-(9Z-octadecenoyl)-sn-glycero-3-phospho-N-methylethanolamine + S-adenosyl-L-homocysteine + H(+) [RHEA:70619]
  1-hexadecanoyl-2-(4Z,7Z,10Z,13Z,16Z,19Z-docosahexaenoyl)-sn-glycero-3-phosphoethanolamine + S-adenosyl-L-methionine = 1-hexadecanoyl-2-(4Z,7Z,10Z,13Z,16Z,19Z-docosahexaenoyl)-sn-glycero-3-phospho-N-methylethanolamine + S-adenosyl-L-homocysteine + H(+) [RHEA:70763]
  1,2-di-(9Z-octadecenoyl)-sn-glycero-3-phospho-N-methylethanolamine + S-adenosyl-L-methionine = 1,2-di-(9Z-octadecenoyl)-sn-glycero-3-phospho-N,N-dimethylethanolamine + S-adenosyl-L-homocysteine + H(+) [RHEA:46112]
  1,2-di-(9Z,12Z-octadecadienoyl)-sn-glycero-3-phospho-N,N-dimethylethanolamine + S-adenosyl-L-methionine = 1,2-di-(9Z,12Z-octadecadienoyl)-sn-glycero-3-phosphocholine + S-adenosyl-L-homocysteine + H(+) [RHEA:70747]
  1,2-di-(9Z,12Z-octadecadienoyl)-sn-glycero-3-phospho-N-methylethanolamine + S-adenosyl-L-methionine = 1,2-di-(9Z,12Z-octadecadienoyl)-sn-glycero-3-phospho-N,N-dimethylethanolamine + S-adenosyl-L-homocysteine + H(+) [RHEA:70743]
  1-hexadecanoyl-2-(4Z,7Z,10Z,13Z,16Z,19Z-docosahexaenoyl)-sn-glycero-3-phospho-N,N-dimethylethanolamine + S-adenosyl-L-methionine = 1-hexadecanoyl-2-(4Z,7Z,10Z,13Z,16Z,19Z-docosahexaenoyl)-sn-glycero-3-phosphocholine + S-adenosyl-L-homocysteine + H(+) [RHEA:70771]
  1,2-di-(9Z,12Z-octadecadienoyl)-sn-glycero-3-phosphoethanolamine + S-adenosyl-L-methionine = 1,2-di-(9Z,12Z-octadecadienoyl)-sn-glycero-3-phospho-N-methylethanolamine + S-adenosyl-L-homocysteine + H(+) [RHEA:70739]
  1,2-di-(9Z-octadecenoyl)-sn-glycero-3-phospho-N,N-dimethylethanolamine + S-adenosyl-L-methionine = 1,2-di-(9Z-octadecenoyl)-sn-glycero-3-phosphocholine + S-adenosyl-L-homocysteine + H(+) [RHEA:70623]
  1,2-di-(9Z,12Z,15Z-octadecatrienoyl)-sn-glycero-3-phospho-N-methylethanolamine + S-adenosyl-L-methionine = 1,2-di-(9Z,12Z,15Z-octadecatrienoyl)-sn-glycero-3-phospho-N,N-dimethylethanolamine + S-adenosyl-L-homocysteine + H(+) [RHEA:70755]
  1,2-di-(9Z,12Z,15Z-octadecatrienoyl)-sn-glycero-3-phospho-N,N-dimethylethanolamine + S-adenosyl-L-methionine = 1,2-di-(9Z,12Z,15Z-octadecatrienoyl)-sn-glycero-3-phosphocholine + S-adenosyl-L-homocysteine + H(+) [RHEA:70759]
  1,2-di-(9Z,12Z,15Z-octadecatrienoyl)-sn-glycero-3-phosphoethanolamine + S-adenosyl-L-methionine = 1,2-di-(9Z,12Z,15Z-octadecatrienoyl)-sn-glycero-3-phospho-N-methylethanolamine + S-adenosyl-L-homocysteine + H(+) [RHEA:70751]
  1-hexadecanoyl-2-(4Z,7Z,10Z,13Z,16Z,19Z-docosahexaenoyl)-sn-glycero-3-phospho-N-methylethanolamine + S-adenosyl-L-methionine = 1-hexadecanoyl-2-(4Z,7Z,10Z,13Z,16Z,19Z-docosahexaenoyl)-sn-glycero-3-phospho-N,N-dimethylethanolamine + S-adenosyl-L-homocysteine + H(+) [RHEA:70767]
